Nucleotide salvage pathway in Tetragenococcus koreensis KCTC 3924
Subsystem of AGORA2 Tetragenococcus koreensis KCTC 3924, a genome-scale metabolic model of Tetragenococcus koreensis KCTC 3924, version 2.01. It holds 4 reactions and 4 genes.

reaction | equation | compartment | EC | gene rule | PMID
Adenine Phosphoribosyltransferase | Adenine + 5-Phospho-alpha-D-ribose 1-diphosphate → AMP + Diphosphate | cytosol | 2.4.2.7, 2.4.2.8 | Tetragenococcus_koreensis_KCTC_3924__.RAST.CDS.572 | -
Guanine Phosphoribosyltransferase | Guanine + 5-Phospho-alpha-D-ribose 1-diphosphate → GMP + Diphosphate | cytosol | 2.4.2.22, 2.4.2.7, 2.4.2.8 | Tetragenococcus_koreensis_KCTC_3924__.RAST.CDS.1732 | -
Hypoxanthine Phosphoribosyltransferase (Hypoxanthine) | Hypoxanthine + 5-Phospho-alpha-D-ribose 1-diphosphate → IMP + Diphosphate | cytosol | 2.4.2.8 | Tetragenococcus_koreensis_KCTC_3924__.RAST.CDS.1732 | -
uracil phosphoribosyltransferase | 5-Phospho-alpha-D-ribose 1-diphosphate + uracil → Diphosphate + UMP | cytosol | 2.4.2.9 | (Tetragenococcus_koreensis_KCTC_3924__.RAST.CDS.618 or Tetragenococcus_koreensis_KCTC_3924__.RAST.CDS.1958) and Tetragenococcus_koreensis_KCTC_3924__.RAST.CDS.618 | -

Genes: Tetragenococcus_koreensis_KCTC_3924__.RAST.CDS.572, Tetragenococcus_koreensis_KCTC_3924__.RAST.CDS.1732, Tetragenococcus_koreensis_KCTC_3924__.RAST.CDS.618, Tetragenococcus_koreensis_KCTC_3924__.RAST.CDS.1958